Pathway: Pentose phosphate pathway - Dialister hominis
KEGG pathway dho00030
Organism: Dialister hominis (Prokaryotes > Bacteria > other Bacillota > Dialister)
Genes are placed on KEGG's reference pathway by orthology. The organism may not use every step.
Class: Metabolism > Carbohydrate metabolism

Pentose phosphate pathway, non-oxidative phase, fructose-6P => ribose-5P (module M00007, complete in this genome)
(1) D-Fructose 6-phosphate + D-Glyceraldehyde 3-phosphate <=> D-Erythrose 4-phosphate + D-Xylulose 5-phosphate (R01067, EC 2.2.1.1). Catalysed by transketolase: tkt_1 (Dia5BBH33_08350), Dia5BBH33_08360, tkt_2 (Dia5BBH33_17410).
(2) D-Erythrose 4-phosphate + D-Fructose 6-phosphate <=> Sedoheptulose 7-phosphate + D-Glyceraldehyde 3-phosphate. Sedoheptulose 7-phosphate + D-Glyceraldehyde 3-phosphate <=> D-Erythrose 4-phosphate + D-Fructose 6-phosphate (R08575, EC 2.2.1.2). Catalysed by transaldolase: tal1 (Dia5BBH33_13980).
(3) Sedoheptulose 7-phosphate + D-Glyceraldehyde 3-phosphate <=> D-Ribose 5-phosphate + D-Xylulose 5-phosphate (R01641, EC 2.2.1.1). Catalysed by transketolase: tkt_1, Dia5BBH33_08360, tkt_2.
(4) D-Xylulose 5-phosphate <=> D-Ribulose 5-phosphate. D-Ribulose 5-phosphate <=> D-Xylulose 5-phosphate (R01529, EC 5.1.3.1). Catalysed by ribulose-phosphate 3-epimerase: Dia5BBH33_09120.
(5) D-Ribulose 5-phosphate <=> D-Ribose 5-phosphate. D-Ribose 5-phosphate <=> D-Ribulose 5-phosphate (R01056, EC 5.3.1.6). Catalysed by ribose 5-phosphate isomerase B: rpiB (Dia5BBH33_07870).

Pentose phosphate pathway (Pentose phosphate cycle) (module M00004, partly present)
(1) beta-D-Glucose 6-phosphate => D-Glucono-1,5-lactone 6-phosphate. Reaction R02736 or R10907. No gene is listed for this step.
(2) D-Glucono-1,5-lactone 6-phosphate => 6-Phospho-D-gluconate. Reaction R02035. No gene is listed for this step.
(3) 6-Phospho-D-gluconate => D-Ribulose 5-phosphate. Reaction R01528 or R10221. No gene is listed for this step.
(4) D-Ribulose 5-phosphate <=> D-Xylulose 5-phosphate. Reaction R01529 (Dia5BBH33_09120), as in step 4 of module M00007.
(5) From the product of step 3: D-Ribulose 5-phosphate <=> D-Ribose 5-phosphate. Reaction R01056 (rpiB), as in step 5 of module M00007.
(6) D-Ribose 5-phosphate + D-Xylulose 5-phosphate <=> Sedoheptulose 7-phosphate + D-Glyceraldehyde 3-phosphate. Reaction R01641 (tkt_1, Dia5BBH33_08360, tkt_2), as in step 3 of module M00007.
(7) Sedoheptulose 7-phosphate + D-Glyceraldehyde 3-phosphate <=> D-Erythrose 4-phosphate + D-Fructose 6-phosphate. Reaction R08575 (tal1), as in step 2 of module M00007.
(8) D-Erythrose 4-phosphate + D-Xylulose 5-phosphate <=> D-Fructose 6-phosphate + D-Glyceraldehyde 3-phosphate. Reaction R01067 (tkt_1, Dia5BBH33_08360, tkt_2), as in step 1 of module M00007.
(9) D-Fructose 6-phosphate <=> alpha-D-Glucose 6-phosphate. alpha-D-Glucose 6-phosphate <=> D-Fructose 6-phosphate (R13199, EC 5.3.1.9). Catalysed by glucose-6-phosphate isomerase: pgi (Dia5BBH33_06350).
(10) alpha-D-Glucose 6-phosphate <=> beta-D-Glucose 6-phosphate (R02739, EC 5.3.1.9). Catalysed by glucose-6-phosphate isomerase: pgi.

Formaldehyde assimilation, ribulose monophosphate pathway (module M00345, partly present)
(1) D-Ribulose 5-phosphate + Formaldehyde <=> D-arabino-Hex-3-ulose 6-phosphate. Reaction R05338. No gene is listed for this step.
(2) D-arabino-Hex-3-ulose 6-phosphate <=> D-Fructose 6-phosphate. Reaction R05339. No gene is listed for this step.
(3) D-Fructose 6-phosphate => D-Fructose 1,6-bisphosphate. ATP + D-Fructose 6-phosphate <=> ADP + D-Fructose 1,6-bisphosphate (R00756, EC 2.7.1.11). Catalysed by 6-phosphofructokinase 1: pfkA (Dia5BBH33_17130).
(4) D-Fructose 1,6-bisphosphate <=> D-Glyceraldehyde 3-phosphate. D-Fructose 1,6-bisphosphate <=> Glycerone phosphate + D-Glyceraldehyde 3-phosphate (R01068, EC 4.1.2.13). Catalysed by fructose-bisphosphate aldolase, class II: fba (Dia5BBH33_07570).

Further reactions
D-Ribose 5-phosphate <=> 5-Phospho-alpha-D-ribose 1-diphosphate. ATP + D-Ribose 5-phosphate <=> AMP + 5-Phospho-alpha-D-ribose 1-diphosphate (R01049, EC 2.7.6.1). Catalysed by ribose-phosphate pyrophosphokinase: Dia5BBH33_11740.
D-Fructose 1,6-bisphosphate => D-Fructose 6-phosphate. D-Fructose 1,6-bisphosphate + H2O <=> D-Fructose 6-phosphate + Orthophosphate (R00762, EC 3.1.3.11). Catalysed by fructose-1,6-bisphosphatase II: Dia5BBH33_10900.
alpha-D-Glucose 6-phosphate <=> beta-D-Fructose 6-phosphate (R02740, EC 5.3.1.9). Catalysed by glucose-6-phosphate isomerase: pgi.
D-Ribose <=> D-Ribose 5-phosphate. ATP + D-Ribose <=> ADP + D-Ribose 5-phosphate (R01051, EC 2.7.1.15). Catalysed by ribokinase: rbsK (Dia5BBH33_06440).
2-Deoxy-D-ribose 5-phosphate <=> D-Glyceraldehyde 3-phosphate. 2-Deoxy-D-ribose 5-phosphate <=> D-Glyceraldehyde 3-phosphate + Acetaldehyde (R01066, EC 4.1.2.4). Catalysed by deoxyribose-phosphate aldolase: deoC (Dia5BBH33_19270).
Deoxyribose <=> 2-Deoxy-D-ribose 5-phosphate. 2-Deoxy-D-ribose 5-phosphate + ADP <=> Deoxyribose + ATP (R02750, EC 2.7.1.15). Catalysed by ribokinase: rbsK.

Modules complete in this genome
PRPP biosynthesis, ribose-5P => PRPP (M00005)
Pentose phosphate pathway, non-oxidative phase, fructose-6P => ribose-5P (M00007)
